D-gluconate degradation in Oryzias sinensis

Class: Carbohydrate acid metabolism. Proteins placed by automatic annotation (unreviewed entries).

Member: gluconokinase (EC 2.7.1.12). Genes: IDNK (A0A8C7Z6G2)
  D-gluconate + ATP = 6-phospho-D-gluconate + ADP + H(+) [RHEA:19433]
